Pathway: Amino sugar and nucleotide sugar metabolism - Deinococcus peraridilitoris
KEGG pathway dpd00520
Organism: Deinococcus peraridilitoris (Prokaryotes > Bacteria > Deinococcota > Deinococcus)
Genes are placed on KEGG's reference pathway by orthology. The organism may not use every step.
Only part of this genome's gene assignments is listed here.
Class: Metabolism > Glycan biosynthesis and metabolism

[UDP-GlcNAc biosynthesis, prokaryotes, Fru-6P => UDP-GlcNAc (module M00909, complete in this genome)]
Step 1: D-Fructose 6-phosphate => D-Glucosamine 6-phosphate. L-Glutamine + D-Fructose 6-phosphate <=> L-Glutamate + D-Glucosamine 6-phosphate (R00768, EC 2.6.1.16). Catalysed by glutamine---fructose-6-phosphate transaminase (isomerizing): Deipe_1006, Deipe_2662.
Step 2: D-Glucosamine 6-phosphate <=> alpha-D-Glucosamine 1-phosphate. Reaction R02060.
Step 3: alpha-D-Glucosamine 1-phosphate => N-Acetyl-alpha-D-glucosamine 1-phosphate. Acetyl-CoA + alpha-D-Glucosamine 1-phosphate <=> CoA + N-Acetyl-alpha-D-glucosamine 1-phosphate (R05332, EC 2.3.1.157). Catalysed by bifunctional UDP-N-acetylglucosamine pyrophosphorylase / glucosamine-1-phosphate N-acetyltransferase: Deipe_0563.
Step 4: N-Acetyl-alpha-D-glucosamine 1-phosphate => UDP-N-acetyl-alpha-D-glucosamine. UTP + N-Acetyl-alpha-D-glucosamine 1-phosphate <=> Diphosphate + UDP-N-acetyl-alpha-D-glucosamine (R00416, EC 2.7.7.23). Catalysed by bifunctional UDP-N-acetylglucosamine pyrophosphorylase / glucosamine-1-phosphate N-acetyltransferase: Deipe_0563.

[UDP-Glc biosynthesis, Glc => UDP-Glc (module M00549, partly present)]
Step 1: alpha-D-Glucose => alpha-D-Glucose 6-phosphate. ATP + alpha-D-Glucose <=> ADP + alpha-D-Glucose 6-phosphate (R01786, EC 2.7.1.2). Catalysed by glucokinase: Deipe_0046, Deipe_1327. Alternatively: Polyphosphate + alpha-D-Glucose <=> Polyphosphate + alpha-D-Glucose 6-phosphate (R02189, EC 2.7.1.63). Catalysed by polyphosphate glucokinase: Deipe_0954.
Step 2: alpha-D-Glucose 6-phosphate <=> D-Glucose 1-phosphate. D-Glucose 1-phosphate <=> alpha-D-Glucose 6-phosphate (R00959, EC 5.4.2.2). Catalysed by phosphoglucomutase: Deipe_0732.
Step 3: D-Glucose 1-phosphate <=> UDP-glucose. Reaction R00289.

[Further reactions]
  alpha-D-Galactose => alpha-D-Galactose 1-phosphate. ATP + alpha-D-Galactose <=> ADP + alpha-D-Galactose 1-phosphate (R01092, EC 2.7.1.6). Catalysed by galactokinase: Deipe_0350.
  N-Acetyl-D-glucosamine 6-phosphate => D-Glucosamine 6-phosphate. N-Acetyl-D-glucosamine 6-phosphate + H2O <=> D-Glucosamine 6-phosphate + Acetate (R02059, EC 3.5.1.25). Catalysed by N-acetylglucosamine-6-phosphate deacetylase: Deipe_0055, Deipe_2661.
  Chitobiose => N-Acetyl-D-glucosamine. Chitobiose + H2O <=> 2 N-Acetyl-D-glucosamine (R00022, EC 3.2.1.52). Catalysed by beta-N-acetylhexosaminidase: Deipe_1788.
  alpha-D-Glucose 6-phosphate <=> beta-D-Fructose 6-phosphate (R02740, EC 5.3.1.9). Catalysed by glucose-6-phosphate isomerase: Deipe_0315.
  alpha-D-Glucose 6-phosphate <=> D-Fructose 6-phosphate (R13199, EC 5.3.1.9). Catalysed by glucose-6-phosphate isomerase: Deipe_0315.
  D-Glucose 1-phosphate <=> ADP-glucose. ATP + D-Glucose 1-phosphate <=> Diphosphate + ADP-glucose (R00948, EC 2.7.7.27). Catalysed by glucose-1-phosphate adenylyltransferase: Deipe_0706.
  1,4-beta-D-Xylan => D-Xylose. D-Xylose + 1,4-beta-D-Xylan <=> 1,4-beta-D-Xylan + H2O (R01433, EC 3.2.1.37). Catalysed by xylan 1,4-beta-xylosidase: Deipe_1735.

[Modules complete in this genome]
  UDP-Gal biosynthesis, Gal => UDP-Gal (M00554)
  UDP-GlcNAc biosynthesis, prokaryotes, Fru-6P => UDP-GlcNAc (M00909)
  UDP-MurNAc biosynthesis, Fru-6P => UDP-MurNAc (M00995)
